Protein homeostasis > protein quality control > cytosolic  Hsp70 chaperone system > co-chaperone (Hsp40)
Zea mays, MapMan bin assignment (PLAZA 5.0)

Identifier: 19.1.5.2
Parent bin: Protein homeostasis > protein quality control > cytosolic  Hsp70 chaperone system

Genes assigned to this bin (24):
- LOC109942943 (dnaJ protein homolog 1-like)
- LOC100282636 (dnaJ subfamily B member 5)
- LOC100382308 (HSP40/DnaJ peptide-binding protein)
- LOC103640467 (dnaJ protein homolog 2)
- LOC100191212 (uncharacterized LOC100191212)
- LOC100192576 (uncharacterized LOC100192576)
- LOC100273210 (uncharacterized LOC100273210)
- LOC103641254 (dnaJ homolog subfamily B member 4)
- LOC100283703 (uncharacterized LOC100283703)
- Zm00001eb103670
- LOC100280317 (uncharacterized LOC100280317)
- LOC100282723 (dnaJ protein)
- Zm00001eb379790
- LOC100381679 (uncharacterized LOC100381679)
- LOC100191411 (chaperone DNA J2)
- LOC100193031 (DNAJ heat shock family protein)
- LOC100283585 (dnaJ protein)
- LOC100282737 (chaperone protein dnaJ 10)
- LOC100284051 (uncharacterized LOC100284051)
- Zm00001eb107580
- LOC100194306 (dnaJ protein)
- LOC103636214 (chaperone protein dnaJ 10)
- LOC100216704 (putative dnaJ chaperone family protein)
- LOC100382437 (putative dnaJ chaperone family protein)
